Glyoxylate cycle in Weizmannia acidilactici

Class: Carbohydrate metabolism. Proteins placed by automatic annotation (unreviewed entries).

Sub-pathway: (S)-malate from isocitrate
Step 2 of 2: malate synthase (EC 2.3.3.9). Genes: aceB (BpJC7_19960, A0A5J4JF25)
  glyoxylate + acetyl-CoA + H2O = (S)-malate + CoA + H(+) [RHEA:18181]
